Organism: Saccharomyces cerevisiae S288C

Components:
- HSP82 (ATP-dependent molecular chaperone HSP82, UniProt P02829)
- URA2 (Multifunctional protein URA2, UniProt P07259)
- HSC82 (ATP-dependent molecular chaperone HSC82, UniProt P15108)
- STI1 (Heat shock protein STI1, UniProt P15705)
- CPR6 (Peptidyl-prolyl cis-trans isomerase CPR6, UniProt P53691)
- AHA1 (Hsp90 co-chaperone AHA1, UniProt Q12449)

Evidence: machine learning method evidence used in automatic assertion (ECO:0008004)

Complex: Predicted complex AHA1-CPR6-HSC82-HSP82 and others
Complex Portal accession: CPX-27874